Protoporphyrin-IX biosynthesis in Granulosicoccus antarcticus IMCC3135

Class: Porphyrin-containing compound metabolism. Proteins placed by automatic annotation (unreviewed entries).

Sub-pathway: 5-aminolevulinate from L-glutamyl-tRNA(Glu)
Step 1 of 2: glutamyl-tRNA reductase (EC 1.2.1.70). Genes: hemA (IMCC3135_10675, A0A2Z2NM31)
  (S)-4-amino-5-oxopentanoate + tRNA(Glu) + NADP(+) = L-glutamyl-tRNA(Glu) + NADPH + H(+) [RHEA:12344]
Step 2 of 2: glutamate-1-semialdehyde 2,1-aminomutase (EC 5.4.3.8). Genes: hemL (IMCC3135_10315, A0A2Z2NWP4)
  (S)-4-amino-5-oxopentanoate = 5-aminolevulinate [RHEA:14265]

Sub-pathway: coproporphyrinogen-III from 5-aminolevulinate
Step 1 of 4: porphobilinogen synthase (EC 4.2.1.24). Genes: hemB (IMCC3135_06625, A0A2Z2NJ79)
  2 5-aminolevulinate = porphobilinogen + 2 H2O + H(+) [RHEA:24064]
Step 2 of 4: hydroxymethylbilane synthase (EC 2.5.1.61). Genes: hemC (IMCC3135_12325, A0A2Z2NMV2)
  4 porphobilinogen + H2O = hydroxymethylbilane + 4 NH4(+) [RHEA:13185]
Step 3 of 4: uroporphyrinogen-III synthase (EC 4.2.1.75). Genes: hemD (IMCC3135_00045, A0A2Z2NMP3)
  hydroxymethylbilane = uroporphyrinogen III + H2O [RHEA:18965]
Step 4 of 4: uroporphyrinogen decarboxylase (EC 4.1.1.37). Genes: hemE (IMCC3135_05135, A0A2Z2NQY0)
  uroporphyrinogen III + 4 H(+) = coproporphyrinogen III + 4 CO2 [RHEA:19865]

Sub-pathway: protoporphyrinogen-IX from coproporphyrinogen-III (AdoMet route)
Step 1 of 1: coproporphyrinogen dehydrogenase (EC 1.3.98.3). Genes: hemN_2 (IMCC3135_12695, A0A2Z2NXY9)
  coproporphyrinogen III + 2 S-adenosyl-L-methionine = protoporphyrinogen IX + 2 5'-deoxyadenosine + 2 L-methionine + 2 CO2 [RHEA:15425]

Sub-pathway: protoporphyrinogen-IX from coproporphyrinogen-III (O2 route)
Step 1 of 1: coproporphyrinogen oxidase (EC 1.3.3.3). Genes: hemF (IMCC3135_06725, A0A2Z2NJ93)
  coproporphyrinogen III + O2 + 2 H(+) = protoporphyrinogen IX + 2 CO2 + 2 H2O [RHEA:18257]

Sub-pathway: protoporphyrin-IX from protoporphyrinogen-IX
Step 1 of 1. Genes: IMCC3135_01565 (A0A2Z2NGN3)
  protoporphyrinogen IX + 3 A = protoporphyrin IX + 3 AH2 [RHEA:62000]
